Sulfate assimilation in Drymodes brunneopygia

Class: Sulfur metabolism. Proteins placed by automatic annotation (unreviewed entries).

Other members. Genes: Papss2 (DRYBRU_R12022, A0A7L3K9C3), Papss1 (DRYBRU_R07488, A0A7L3KV54)
